A KEGG organism pathway
Organism: Ostrea edulis (European flat oyster) (Eukaryotes > Animals > other Protostomes > Mollusks)
Projected from a reference pathway through KEGG orthologs, so not all of it need apply to this organism.

## Interactions and regulation (reference wiring, genes placed by orthology)
125668200 [LAMA1_2] group (125668200 [LAMA1_2], 125671498 [LAMA3_5], 125653997 [LAMB2], 125679358 [LAMC1]) activates 125665607 [ITGB1].
125646538 [COL1A] group (125646538 [COL1A], 125646539 [COL1A], 125659860 [COL4A], 125659861 [COL4A]) activates 125665607 [ITGB1].
125668200 [LAMA1_2] group activates 125665607 [ITGB1].
125646538 [COL1A] group activates 125665607 [ITGB1].
125668200 [LAMA1_2] group activates 125665607 [ITGB1].
125653280 [RELN] activates 125665607 [ITGB1].
125651001 [THBS2S] activates 125665607 [ITGB1].
125668200 [LAMA1_2] group activates the complex of 125665607 [ITGB1] + 125665693 [ITGA6].
125651001 [THBS2S] activates 125665607 [ITGB1].
125646538 [COL1A] group activates 125665607 [ITGB1].
125646538 [COL1A] group activates 125665607 [ITGB1].
125668200 [LAMA1_2] group activates 125665607 [ITGB1].
125668200 [LAMA1_2] group activates 125665693 [ITGA6].
125651001 [THBS2S] activates the complex of 125665607 [ITGB1] + 125666057 [ITGA4] group (125666057 [ITGA4], 125666495 [ITGA4], 125666704 [ITGA4], 125666751 [ITGA4]).
The complex of 125670376 [FREM1_2]/125679214 [FREM1_2] + 125669748 [FRAS1] activates the complex of 125665724 [ITGA8] + 125665607 [ITGB1].
125651001 [THBS2S] activates 125663602 [ITGB3]/125665626 [ITGB3]/125678016 [ITGB3].
125651001 [THBS2S] activates 125663602 [ITGB3]/125665626 [ITGB3]/125678016 [ITGB3].
125646539 [COL1A] group (125646538 [COL1A], 125646539 [COL1A], 125659860 [COL4A], 125659861 [COL4A], 125651001 [THBS2S], 125670376 [FREM1_2], 125679214 [FREM1_2], 125668200 [LAMA1_2], 125671498 [LAMA3_5], 125653997 [LAMB2], 125679358 [LAMC1], 125653280 [RELN], 125669748 [FRAS1]) activates the complex of 125665607 [ITGB1] group (125665607 [ITGB1], 125663602 [ITGB3], 125665626 [ITGB3], 125678016 [ITGB3]) + 125665693 [ITGA6] group (125665693 [ITGA6], 125666057 [ITGA4], 125666495 [ITGA4], 125666704 [ITGA4], 125666751 [ITGA4], 125665797 [ITGA9], 125665872 [ITGA9], 130050726 [ITGA9], 125665724 [ITGA8]).
The complex of 125665607 [ITGB1] group + 125665693 [ITGA6] group activates 125656853 [FLNA] group (125656853 [FLNA], 125659064 [FLNA], 125659277 [FLNA], 125659449 [FLNA]), 125661139 [TLN], 125683371 [VCL], 125669845 [PXN], 125652710 [ACTN1_4], 125649505 [FERMT2], the complex of 125658092 [LIMS1_2] + 125681998 [ILK], 125670532 [PTK2] and 125661566 [SRC]/125669516 [SRC].
125669845 [PXN] activates 125663589 [ACTB_G1] group (125663589 [ACTB_G1], 125663591 [ACTB_G1], 125669554 [ACTB_G1], 125669555 [ACTB_G1], 125669556 [ACTB_G1], 125669557 [ACTB_G1], 125669558 [ACTB_G1], 125669559 [ACTB_G1], 125669568 [ACTB_G1], 125669569 [ACTB_G1], 125672087 [ACTB_G1], 125672088 [ACTB_G1], 125678595 [ACTB_G1], 125680777 [ACTB_G1], 125680778 [ACTB_G1], 125683093 [ACTB_G1], 125683094 [ACTB_G1], 130046417 [ACTB_G1], 130046474 [ACTB_G1], 130046570 [ACTB_G1], 130046860 [ACTB_G1]).
125683371 [VCL] activates 125663589 [ACTB_G1] group.
125661139 [TLN] activates 125663589 [ACTB_G1] group.
125656853 [FLNA] group activates 125663589 [ACTB_G1] group.
The complex of 125658092 [LIMS1_2] + 125681998 [ILK] activates 125663589 [ACTB_G1] group.
125652710 [ACTN1_4] activates 125663589 [ACTB_G1] group.
125661566 [SRC]/125669516 [SRC] activates 125669491 [PIK3R1_2_3]/125662937 [PIK3CA_B_D]/125680981 [PIK3CA_B_D].
125669491 [PIK3R1_2_3]/125662937 [PIK3CA_B_D]/125680981 [PIK3CA_B_D] indirectly activates 125652830 [AKT].
125652830 [AKT] activates 125652020 [MTOR] by phosphorylation.
125670532 [PTK2] activates 125669491 [PIK3R1_2_3]/125662937 [PIK3CA_B_D]/125680981 [PIK3CA_B_D].
125681998 [ILK] inhibits 125682564 [GSK3B] by phosphorylation.
125681998 [ILK] activates 125652830 [AKT] by phosphorylation.
125682564 [GSK3B] inhibits 125682496 [CTNNB1] by phosphorylation.
125682496 [CTNNB1] indirectly activates 125674892 [CCND2].
125651278 [RAC1] group (125651278 [RAC1], 125651780 [RAC1], 125652368 [RAC1], 125658009 [RAC1], 125675700 [RAC1], 125683492 [RAC1]) indirectly activates 125663589 [ACTB_G1] group.
125649075 [CDC42] group (125649075 [CDC42], 125650046 [CDC42], 125650168 [CDC42], 125650685 [CDC42], 125650908 [CDC42], 125651039 [CDC42], 125651649 [CDC42], 125652292 [CDC42], 125652553 [CDC42], 125652760 [CDC42], 125678228 [CDC42]) indirectly activates 125663589 [ACTB_G1] group.

## Genes
125646538: fibril-forming collagen alpha chain-like [K06236]
125646539: collagen alpha-1(I) chain-like [K06236]
125659860: collagen alpha-2(IV) chain-like [K06237]
125659861: collagen alpha-5(IV) chain-like [K06237]
125668200: laminin subunit alpha-2-like isoform X1 [K05637]
125671498: laminin subunit alpha-like [K06240]
125653997: laminin subunit beta-1-like isoform X1 [K06243]
125679358: laminin subunit gamma-1-like [K05635]
125665607: integrin beta-1-B-like isoform X1 [K05719]
125653280: reelin-like [K06249; EC 3.4.21.-]
125651001: cartilage oligomeric matrix protein-like isoform X1 [K04659]
125665693: integrin alpha-6-like isoform X1 [K06485]
125665797: integrin alpha-2-like [K06585]
125665872: integrin alpha-8-like [K06585]
130050726: integrin alpha-8-like [K06585]
125666057: integrin alpha-1-like [K06483]
125666495: integrin alpha-2-like isoform X1 [K06483]
125666704: integrin alpha-4-like [K06483]
125666751: integrin alpha-4-like isoform X1 [K06483]
125669748: extracellular matrix organizing protein FRAS1-like [K23379]
125670376: FRAS1-related extracellular matrix protein 1-like [K23380]
125679214: extracellular matrix protein 3-like [K23380]
125665724: integrin alpha-8-like isoform X1 [K06584]
125663602: integrin beta-6-like [K06493]
125665626: integrin beta-3-like isoform X1 [K06493]
125678016: integrin beta-3-like isoform X1 [K06493]
125656853: filamin-C-like isoform X1 [K04437]
125659064: filamin-A-like [K04437]
125659277: filamin-A-like [K04437]
125659449: filamin-C-like isoform X1 [K04437]
125661139: talin-1-like isoform X8 [K06271]
125669845: leupaxin-like isoform X1 [K05760]
125683371: vinculin-like isoform X1 [K05700]
125652710: alpha-actinin-like isoform X1 [K05699]
125649505: fermitin family homolog 2-like [K17083]
125681998: integrin-linked protein kinase-like isoform X1 [K06272; EC 2.7.11.1]
125658092: LIM and senescent cell antigen-like-containing domain protein 1 isoform X1 [K23354]
125663589: actin-1-like isoform X1 [K05692]
125663591: uncharacterized protein LOC125663591 isoform X1 [K05692]
125669554: actin-like isoform X1 [K05692]
125669555: actin-like isoform X1 [K05692]
125669556: actin, cytoplasmic 1 [K05692]
125669557: actin [K05692]
125669558: actin, cytoplasmic-like [K05692]
125669559: actin-like [K05692]
125669568: actin, cytoplasmic 1-like isoform X1 [K05692]
125669569: actin [K05692]
125672087: actin-5-like isoform X1 [K05692]
125672088: actin, cytoplasmic-like [K05692]
125678595: actin, adductor muscle [K05692]
125680777: actin-5-like [K05692]
125680778: actin, cytoplasmic-like [K05692]
125683093: actin-5-like [K05692]
125683094: actin-1-like [K05692]
130046417: actin, cytoplasmic-like [K05692]
130046474: actin-2-like [K05692]
130046570: actin-1-like isoform X1 [K05692]
130046860: actin-5-like [K05692]
125651278: uncharacterized protein LOC125651278 [K04392]
125651780: rho-related protein racL-like [K04392]
125652368: rho-related protein racL-like [K04392]
125658009: ras-related C3 botulinum toxin substrate 2-like isoform X1 [K04392]
125675700: ras-related protein Rac1-like [K04392]
125683492: ras-related protein ced-10-like isoform X1 [K04392]
125649075: uncharacterized protein LOC125649075 [K04393]
125650046: uncharacterized protein LOC125650046 [K04393]
125650168: cell division control protein 42 homolog [K04393]
125650685: uncharacterized protein LOC125650685 [K04393]
125650908: cdc42 homolog [K04393]
125651039: cdc42 homolog [K04393]
125651649: cdc42 homolog [K04393]
125652292: cdc42 homolog [K04393]
125652553: cdc42 homolog [K04393]
125652760: cdc42 homolog [K04393]
125678228: cdc42 homolog [K04393]
125682564: glycogen synthase kinase-3 beta-like [K03083; EC 2.7.11.26]
125682496: catenin beta-like isoform X1 [K02105]
125674892: G1/S-specific cyclin-D2-like [K10151]
125652830: RAC-gamma serine/threonine-protein kinase-like isoform X1 [K04456; EC 2.7.11.1]
125652020: serine/threonine-protein kinase mTOR-like [K07203; EC 2.7.11.1]
125670532: focal adhesion kinase 1-like isoform X1 [K05725; EC 2.7.10.2]
125661566: tyrosine-protein kinase Yes-like isoform X1 [K05704; EC 2.7.10.2]
125669516: tyrosine-protein kinase SRK2 isoform X1 [K05704; EC 2.7.10.2]
125662937: phosphatidylinositol 4,5-bisphosphate 3-kinase catalytic subunit delta isoform-like [K00922; EC 2.7.1.153]
125680981: phosphatidylinositol 4,5-bisphosphate 3-kinase catalytic subunit alpha isoform-like isoform X2 [K00922; EC 2.7.1.153]
125669491: phosphatidylinositol 3-kinase regulatory subunit alpha-like isoform X1 [K02649]
125678912: epidermal growth factor receptor-like isoform X1 [K04361; EC 2.7.10.1]
125678202: vascular endothelial growth factor receptor 1-like isoform X1 [K05096; EC 2.7.10.1]
125653452: hepatocyte growth factor receptor-like isoform X1 [K05099; EC 2.7.10.1]
125654125: hepatocyte growth factor receptor-like isoform X1 [K05099; EC 2.7.10.1]

The pathway described above: Integrin signaling - Ostrea edulis (European flat oyster)
KEGG pathway oed04518
